# Sobic.006G156100 targets (part 1 of 3)

Organism: Sorghum bicolor
Source: PlantRegMap
Method: promoter scan with the factor's binding motif, no further support

Genes with the motif in their promoter (4374):
Sobic.006G278700, Sobic.004G176900, Sobic.001G448700, Sobic.005G133800, Sobic.010G218900, Sobic.010G143600, Sobic.010G229400, Sobic.006G050050, Sobic.001G516600, Sobic.008G059100, Sobic.005G036400, Sobic.001G304900, Sobic.003G216232, Sobic.006G029300, Sobic.004G183501, Sobic.008G147200, Sobic.009G107080, Sobic.005G207700, Sobic.001G375800, Sobic.002G016900, Sobic.003G038100, Sobic.007G013601, Sobic.007G225100, Sobic.002G270700, Sobic.001G096200,
Sobic.010G135200, Sobic.007G025000, Sobic.009G062900, Sobic.002G174500, Sobic.002G382100, Sobic.002G085800, Sobic.009G029600, Sobic.003G440200, Sobic.002G118500, Sobic.010G159200, Sobic.003G089400, Sobic.006G146600, Sobic.008G022600, Sobic.003G181000, Sobic.003G323201, Sobic.003G099900, Sobic.009G060000, Sobic.002G376200, Sobic.009G015900, Sobic.001G366500, Sobic.008G174000, Sobic.010G216800, Sobic.004G043301, Sobic.002G014100, Sobic.003G171400,
Sobic.010G058650, Sobic.001G145400, Sobic.002G027700, Sobic.001G115900, Sobic.007G103100, Sobic.002G074500, Sobic.002G045100, Sobic.001G032200, Sobic.006G067800, Sobic.006G157500, Sobic.003G354850, Sobic.003G169800, Sobic.010G014400, Sobic.004G066700, Sobic.008G068000, Sobic.002G289200, Sobic.002G411800, Sobic.010G033600, Sobic.001G044700, Sobic.006G125700, Sobic.008G154700, Sobic.004G138300, Sobic.002G208850, Sobic.003G015950, Sobic.008G093000,
Sobic.006G078600, Sobic.001G148450, Sobic.005G008500, Sobic.001G145100, Sobic.007G225900, Sobic.001G124800, Sobic.002G234800, Sobic.005G031901, Sobic.006G274300, Sobic.009G066800, Sobic.007G069101, Sobic.003G426600, Sobic.005G158901, Sobic.010G249500, Sobic.008G099900, Sobic.002G170740, Sobic.004G074200, Sobic.002G338400, Sobic.001G112350, Sobic.010G065001, Sobic.K000500, Sobic.008G148101, Sobic.008G091100, Sobic.008G144000, Sobic.001G246900,
Sobic.002G331400, Sobic.009G215700, Sobic.008G186600, Sobic.001G342800, Sobic.005G040800, Sobic.009G254600, Sobic.010G055800, Sobic.004G193350, Sobic.002G008100, Sobic.003G010500, Sobic.002G275100, Sobic.005G037700, Sobic.001G534200, Sobic.005G132700, Sobic.010G098500, Sobic.010G253300, Sobic.010G247400, Sobic.009G249301, Sobic.002G319832, Sobic.007G054800, Sobic.005G117001, Sobic.001G320800, Sobic.007G055300, Sobic.003G070500, Sobic.010G275001,
Sobic.009G153333, Sobic.010G045300, Sobic.003G271900, Sobic.009G054200, Sobic.007G063900, Sobic.008G041300, Sobic.003G372950, Sobic.002G169300, Sobic.001G312200, Sobic.002G245200, Sobic.003G175950, Sobic.006G087800, Sobic.004G059000, Sobic.005G137700, Sobic.006G077000, Sobic.001G016000, Sobic.002G254500, Sobic.003G134201, Sobic.009G185601, Sobic.001G030500, Sobic.008G189600, Sobic.010G271100, Sobic.002G197100, Sobic.005G026900, Sobic.001G513400,
Sobic.002G207700, Sobic.003G347560, Sobic.002G428600, Sobic.010G057600, Sobic.005G185200, Sobic.003G059450, Sobic.008G049200, Sobic.010G098400, Sobic.001G075000, Sobic.004G239800, Sobic.005G140100, Sobic.001G254200, Sobic.003G226300, Sobic.004G088400, Sobic.004G035300, Sobic.007G220400, Sobic.003G183100, Sobic.003G138200, Sobic.006G128200, Sobic.009G011800, Sobic.010G068100, Sobic.009G214400, Sobic.003G079466, Sobic.006G092500, Sobic.009G074700,
Sobic.010G131101, Sobic.004G163400, Sobic.009G058500, Sobic.009G141800, Sobic.007G031400, Sobic.010G279700, Sobic.001G034000, Sobic.009G215901, Sobic.001G326600, Sobic.010G248800, Sobic.003G202600, Sobic.005G077001, Sobic.010G046500, Sobic.003G107100, Sobic.003G314566, Sobic.009G110500, Sobic.002G054400, Sobic.001G005600, Sobic.002G022000, Sobic.004G216600, Sobic.009G194100, Sobic.003G170366, Sobic.005G080400, Sobic.010G278900, Sobic.007G193300,
Sobic.009G055500, Sobic.003G354300, Sobic.008G106000, Sobic.002G367900, Sobic.002G357300, Sobic.004G345300, Sobic.005G210300, Sobic.002G114501, Sobic.003G091200, Sobic.004G004200, Sobic.002G022800, Sobic.008G088450, Sobic.002G340350, Sobic.002G279000, Sobic.009G205200, Sobic.010G268300, Sobic.001G060200, Sobic.009G116400, Sobic.003G126100, Sobic.009G170100, Sobic.008G113800, Sobic.005G208600, Sobic.010G086900, Sobic.005G108501, Sobic.003G293800,
Sobic.009G176366, Sobic.004G181100, Sobic.005G196100, Sobic.009G063900, Sobic.002G334200, Sobic.004G337900, Sobic.003G096600, Sobic.003G359350, Sobic.008G152100, Sobic.003G316400, Sobic.001G103500, Sobic.001G159300, Sobic.005G059600, Sobic.005G189400, Sobic.005G220000, Sobic.005G163700, Sobic.009G037000, Sobic.005G015200, Sobic.007G102500, Sobic.001G325700, Sobic.002G071100, Sobic.003G413000, Sobic.003G253350, Sobic.005G207800, Sobic.010G267900,
Sobic.002G342300, Sobic.005G177700, Sobic.001G326800, Sobic.008G047400, Sobic.005G029866, Sobic.009G082100, Sobic.004G064900, Sobic.003G441301, Sobic.004G120000, Sobic.003G380100, Sobic.008G069901, Sobic.006G007450, Sobic.008G006350, Sobic.007G077600, Sobic.001G072500, Sobic.005G082820, Sobic.004G354600, Sobic.001G356800, Sobic.001G337800, Sobic.005G050100, Sobic.010G224800, Sobic.005G100200, Sobic.003G338500, Sobic.003G435400, Sobic.002G092300,
Sobic.002G041150, Sobic.001G366900, Sobic.009G017600, Sobic.006G035950, Sobic.002G159100, Sobic.002G004100, Sobic.010G175400, Sobic.010G232900, Sobic.010G032600, Sobic.008G144100, Sobic.004G327300, Sobic.006G038951, Sobic.002G068600, Sobic.010G268900, Sobic.003G023100, Sobic.003G034250, Sobic.001G178600, Sobic.001G158900, Sobic.010G088950, Sobic.001G088300, Sobic.007G010100, Sobic.002G269032, Sobic.003G026400, Sobic.004G172500, Sobic.002G181900,
Sobic.002G056300, Sobic.002G400400, Sobic.010G239166, Sobic.010G250000, Sobic.001G442700, Sobic.003G323100, Sobic.001G191100, Sobic.003G061600, Sobic.005G021950, Sobic.002G059700, Sobic.007G157800, Sobic.010G236100, Sobic.005G102750, Sobic.006G202300, Sobic.004G019500, Sobic.001G444600, Sobic.006G019901, Sobic.002G246100, Sobic.003G243200, Sobic.010G048800, Sobic.002G227100, Sobic.001G462600, Sobic.010G246132, Sobic.003G344050, Sobic.009G055200,
Sobic.008G081300, Sobic.007G152101, Sobic.007G114500, Sobic.002G311300, Sobic.010G256300, Sobic.006G037150, Sobic.003G147800, Sobic.002G212700, Sobic.003G001901, Sobic.005G139750, Sobic.004G087100, Sobic.004G179100, Sobic.008G062601, Sobic.K025900, Sobic.008G055200, Sobic.008G002500, Sobic.001G061900, Sobic.001G012400, Sobic.007G044100, Sobic.004G082700, Sobic.002G323800, Sobic.002G171400, Sobic.010G244900, Sobic.003G109300, Sobic.004G171300,
Sobic.004G303700, Sobic.007G064400, Sobic.002G034700, Sobic.002G005800, Sobic.003G392100, Sobic.001G413900, Sobic.005G078200, Sobic.009G210800, Sobic.007G015900, Sobic.004G131501, Sobic.002G243200, Sobic.006G227900, Sobic.004G176950, Sobic.003G027600, Sobic.008G131700, Sobic.003G275501, Sobic.004G098000, Sobic.004G253500, Sobic.007G006800, Sobic.002G024300, Sobic.007G119900, Sobic.002G290700, Sobic.005G002900, Sobic.007G011300, Sobic.008G192100,
Sobic.003G343700, Sobic.010G265800, Sobic.010G089100, Sobic.001G543400, Sobic.007G096401, Sobic.003G390300, Sobic.009G007600, Sobic.007G085600, Sobic.003G023200, Sobic.006G048500, Sobic.004G012800, Sobic.002G076866, Sobic.004G320900, Sobic.001G173600, Sobic.001G335201, Sobic.002G262250, Sobic.002G318200, Sobic.002G268966, Sobic.002G015700, Sobic.004G055500, Sobic.001G527200, Sobic.003G104100, Sobic.010G100650, Sobic.001G270700, Sobic.004G051133,
Sobic.006G215950, Sobic.006G069050, Sobic.005G041100, Sobic.005G201501, Sobic.006G012900, Sobic.010G063433, Sobic.003G012750, Sobic.003G188200, Sobic.002G326050, Sobic.003G104000, Sobic.003G377000, Sobic.002G281900, Sobic.001G024200, Sobic.004G315300, Sobic.001G365500, Sobic.004G207766, Sobic.005G169600, Sobic.006G227750, Sobic.001G088500, Sobic.008G179700, Sobic.002G319766, Sobic.005G170500, Sobic.007G066200, Sobic.010G193700, Sobic.005G167800,
Sobic.005G133266, Sobic.002G192101, Sobic.K031100, Sobic.008G015200, Sobic.002G056900, Sobic.005G186400, Sobic.005G147300, Sobic.006G088100, Sobic.002G042900, Sobic.010G008700, Sobic.001G286050, Sobic.001G360600, Sobic.003G132700, Sobic.005G061400, Sobic.001G472400, Sobic.010G212100, Sobic.006G107332, Sobic.007G181000, Sobic.008G025200, Sobic.003G396300, Sobic.002G133900, Sobic.002G428301, Sobic.001G319350, Sobic.003G031500, Sobic.002G070200,
Sobic.005G160500, Sobic.003G416300, Sobic.010G021200, Sobic.009G257300, Sobic.008G078600, Sobic.006G103700, Sobic.002G421100, Sobic.002G000200, Sobic.002G390700, Sobic.010G008900, Sobic.001G087400, Sobic.010G279300, Sobic.002G313600, Sobic.001G244300, Sobic.007G062600, Sobic.010G150325, Sobic.010G072300, Sobic.005G072100, Sobic.001G098400, Sobic.008G124766, Sobic.002G370500, Sobic.006G048400, Sobic.001G011300, Sobic.006G064400, Sobic.010G226600,
Sobic.001G386300, Sobic.006G123900, Sobic.001G181900, Sobic.002G082600, Sobic.009G075000, Sobic.005G179500, Sobic.003G315332, Sobic.005G151900, Sobic.002G214000, Sobic.003G241050, Sobic.002G410600, Sobic.001G454401, Sobic.010G103700, Sobic.003G043700, Sobic.010G241600, Sobic.002G184450, Sobic.003G279900, Sobic.002G214400, Sobic.002G252600, Sobic.004G102750, Sobic.003G056500, Sobic.005G156600, Sobic.005G050800, Sobic.004G027800, Sobic.002G352700,
Sobic.010G255000, Sobic.001G186850, Sobic.005G009600, Sobic.003G123600, Sobic.003G047700, Sobic.008G118700, Sobic.008G061401, Sobic.004G217600, Sobic.003G083500, Sobic.002G093300, Sobic.007G125300, Sobic.003G424500, Sobic.002G124900, Sobic.005G080050, Sobic.004G113400, Sobic.006G058300, Sobic.004G240100, Sobic.005G090100, Sobic.009G069450, Sobic.006G075350, Sobic.001G138200, Sobic.004G300100, Sobic.009G147800, Sobic.010G077100, Sobic.010G054800,
Sobic.007G026600, Sobic.009G072000, Sobic.010G158700, Sobic.010G189000, Sobic.006G246600, Sobic.001G482500, Sobic.007G211600, Sobic.003G133201, Sobic.001G300600, Sobic.009G168500, Sobic.003G406500, Sobic.004G190900, Sobic.003G072566, Sobic.002G199400, Sobic.001G128800, Sobic.003G351300, Sobic.001G326000, Sobic.010G107400, Sobic.001G340300, Sobic.004G182000, Sobic.004G080901, Sobic.003G362000, Sobic.002G295100, Sobic.001G265200, Sobic.003G230500,
Sobic.006G017332, Sobic.004G023000, Sobic.001G019200, Sobic.005G143000, Sobic.001G027100, Sobic.004G351866, Sobic.002G101800, Sobic.002G106800, Sobic.001G329701, Sobic.006G201600, Sobic.002G350800, Sobic.006G106700, Sobic.003G338600, Sobic.009G033700, Sobic.002G116100, Sobic.002G420600, Sobic.009G172300, Sobic.005G082780, Sobic.003G090300, Sobic.002G014900, Sobic.009G101700, Sobic.010G277400, Sobic.002G314000, Sobic.001G315100, Sobic.002G037200,
Sobic.010G068950, Sobic.001G354000, Sobic.009G141500, Sobic.001G492600, Sobic.004G001900, Sobic.002G134400, Sobic.006G268500, Sobic.006G183800, Sobic.004G055200, Sobic.007G032000, Sobic.002G009100, Sobic.004G235300, Sobic.002G348200, Sobic.001G509901, Sobic.006G015750, Sobic.001G117000, Sobic.K006500, Sobic.004G021700, Sobic.001G435201, Sobic.007G137800, Sobic.001G207200, Sobic.002G207500, Sobic.001G308200, Sobic.003G388150, Sobic.006G153200,
Sobic.001G324600, Sobic.002G100766, Sobic.008G144800, Sobic.004G222500, Sobic.008G135000, Sobic.003G003101, Sobic.008G137000, Sobic.009G063800, Sobic.007G166701, Sobic.002G010150, Sobic.008G188950, Sobic.009G003300, Sobic.001G536100, Sobic.004G323400, Sobic.010G216000, Sobic.001G410900, Sobic.007G052900, Sobic.001G531200, Sobic.001G403900, Sobic.003G280800, Sobic.007G054600, Sobic.002G214800, Sobic.001G133300, Sobic.003G133800, Sobic.004G119600,
Sobic.010G261800, Sobic.001G455500, Sobic.002G173800, Sobic.008G190800, Sobic.002G066800, Sobic.009G089200, Sobic.003G102000, Sobic.010G243800, Sobic.003G045800, Sobic.003G116300, Sobic.002G302500, Sobic.003G213600, Sobic.005G125950, Sobic.001G285000, Sobic.005G225200, Sobic.004G212350, Sobic.004G304200, Sobic.009G123700, Sobic.010G218100, Sobic.010G252200, Sobic.009G245000, Sobic.007G217500, Sobic.002G108900, Sobic.009G108900, Sobic.003G033700,
Sobic.002G151400, Sobic.001G479000, Sobic.008G034800, Sobic.008G045800, Sobic.002G054901, Sobic.007G076500, Sobic.003G357300, Sobic.002G007600, Sobic.002G065600, Sobic.001G040900, Sobic.004G027300, Sobic.001G331800, Sobic.002G179400, Sobic.009G232100, Sobic.002G191500, Sobic.001G493300, Sobic.002G207601, Sobic.001G113400, Sobic.006G076400, Sobic.003G038300, Sobic.008G163400, Sobic.004G123000, Sobic.001G256600, Sobic.004G280700, Sobic.008G186300,
Sobic.008G161601, Sobic.002G054500, Sobic.006G008900, Sobic.003G028400, Sobic.001G000700, Sobic.008G014500, Sobic.005G164400, Sobic.006G281200, Sobic.001G228300, Sobic.002G030100, Sobic.001G193800, Sobic.003G235700, Sobic.009G094900, Sobic.002G382900, Sobic.004G061701, Sobic.004G065300, Sobic.006G011350, Sobic.002G403600, Sobic.002G243000, Sobic.007G097000, Sobic.003G218000, Sobic.001G212300, Sobic.009G231500, Sobic.008G191900, Sobic.001G377100,
Sobic.002G107200, Sobic.003G159500, Sobic.009G131400, Sobic.010G023000, Sobic.001G323101, Sobic.002G367800, Sobic.004G008600, Sobic.009G130400, Sobic.003G144800, Sobic.002G247100, Sobic.004G170500, Sobic.005G060766, Sobic.005G208425, Sobic.004G040700, Sobic.004G345500, Sobic.001G122500, Sobic.007G082000, Sobic.002G021600, Sobic.003G150000, Sobic.010G040700, Sobic.004G189800, Sobic.009G162401, Sobic.006G178400, Sobic.003G262400, Sobic.004G309400,
Sobic.002G239900, Sobic.007G068500, Sobic.007G203000, Sobic.002G193500, Sobic.004G322550, Sobic.010G215500, Sobic.009G088800, Sobic.005G133600, Sobic.001G258500, Sobic.008G161401, Sobic.008G113100, Sobic.002G160600, Sobic.010G091333, Sobic.008G031300, Sobic.006G021900, Sobic.004G103600, Sobic.008G169400, Sobic.004G297950, Sobic.005G160900, Sobic.002G129300, Sobic.007G160050, Sobic.001G246101, Sobic.010G207450, Sobic.002G014600, Sobic.001G361700,
Sobic.008G152500, Sobic.003G219700, Sobic.007G116150, Sobic.004G116600, Sobic.001G020350, Sobic.009G175500, Sobic.002G221900, Sobic.005G030700, Sobic.001G186925, Sobic.002G342700, Sobic.K028200, Sobic.002G012350, Sobic.006G245300, Sobic.005G170400, Sobic.008G026100, Sobic.008G045000, Sobic.008G100100, Sobic.009G188100, Sobic.002G090200, Sobic.010G185100, Sobic.005G124600, Sobic.003G067500, Sobic.010G066200, Sobic.005G113766, Sobic.004G168366,
Sobic.002G069400, Sobic.003G214500, Sobic.010G021401, Sobic.004G235500, Sobic.001G213300, Sobic.003G414200, Sobic.001G061101, Sobic.002G388400, Sobic.007G223900, Sobic.003G399166, Sobic.002G262700, Sobic.002G101200, Sobic.001G322200, Sobic.010G053900, Sobic.001G276900, Sobic.001G257650, Sobic.008G038200, Sobic.001G111600, Sobic.001G223550, Sobic.010G230400, Sobic.008G125801, Sobic.005G073800, Sobic.010G263151, Sobic.007G155700, Sobic.004G052700,
Sobic.006G210600, Sobic.002G156400, Sobic.004G215200, Sobic.001G284100, Sobic.003G237201, Sobic.008G185600, Sobic.001G331900, Sobic.005G199300, Sobic.002G102900, Sobic.004G047700, Sobic.002G101600, Sobic.004G185600, Sobic.006G114100, Sobic.003G350900, Sobic.001G142600, Sobic.007G163200, Sobic.004G039900, Sobic.009G184100, Sobic.004G059200, Sobic.002G123200, Sobic.010G262600, Sobic.010G087600, Sobic.001G120100, Sobic.002G029900, Sobic.006G277750,
Sobic.003G014700, Sobic.007G159900, Sobic.001G128100, Sobic.003G276500, Sobic.003G019600, Sobic.010G061800, Sobic.003G233200, Sobic.001G013600, Sobic.010G083100, Sobic.004G090000, Sobic.002G425000, Sobic.004G206100, Sobic.002G247000, Sobic.004G001700, Sobic.003G212700, Sobic.004G040400, Sobic.009G204601, Sobic.003G175900, Sobic.002G017100, Sobic.001G097200, Sobic.008G180200, Sobic.002G001100, Sobic.001G269650, Sobic.009G103000, Sobic.006G218100,
Sobic.001G203650, Sobic.002G280400, Sobic.007G206300, Sobic.001G264901, Sobic.004G104300, Sobic.009G002200, Sobic.009G156400, Sobic.004G082600, Sobic.003G350100, Sobic.002G024200, Sobic.005G094600, Sobic.009G063700, Sobic.002G098300, Sobic.001G134000, Sobic.010G163666, Sobic.008G170600, Sobic.002G321500, Sobic.009G010800, Sobic.008G011500, Sobic.002G204800, Sobic.010G247800, Sobic.010G265100, Sobic.001G016350, Sobic.003G063100, Sobic.007G107000,
Sobic.009G083900, Sobic.010G090800, Sobic.004G081701, Sobic.007G225050, Sobic.009G213150, Sobic.003G398600, Sobic.001G221700, Sobic.008G085300, Sobic.010G176200, Sobic.010G261300, Sobic.003G440600, Sobic.002G279700, Sobic.006G005600, Sobic.002G203200, Sobic.009G130500, Sobic.005G052700, Sobic.010G167200, Sobic.008G081150, Sobic.004G246100, Sobic.009G118100, Sobic.001G140600, Sobic.007G043200, Sobic.008G056800, Sobic.001G083100, Sobic.006G234601,
Sobic.004G355401, Sobic.004G186800, Sobic.006G249000, Sobic.007G155500, Sobic.009G208100, Sobic.001G424066, Sobic.006G198200, Sobic.001G399900, Sobic.002G061600, Sobic.008G002400, Sobic.004G003401, Sobic.004G002100, Sobic.002G077900, Sobic.008G111100, Sobic.002G088700, Sobic.002G404400, Sobic.007G035300, Sobic.004G328601, Sobic.004G229500, Sobic.002G406300, Sobic.008G003300, Sobic.010G042600, Sobic.002G242700, Sobic.010G023800, Sobic.006G210900,
Sobic.003G439700, Sobic.001G077300, Sobic.008G185066, Sobic.003G029400, Sobic.003G406060, Sobic.005G210600, Sobic.008G114500, Sobic.010G120900, Sobic.006G179300, Sobic.008G154400, Sobic.002G128700, Sobic.002G196100, Sobic.006G277550, Sobic.005G002400, Sobic.006G170100, Sobic.009G260800, Sobic.004G165700, Sobic.007G094900, Sobic.002G420700, Sobic.003G078400, Sobic.010G262900, Sobic.001G089100, Sobic.009G064600, Sobic.002G332750, Sobic.003G322466,
Sobic.008G171050, Sobic.002G430300, Sobic.002G163100, Sobic.009G007300, Sobic.003G113000, Sobic.006G167400, Sobic.001G407700, Sobic.008G163500, Sobic.006G107600, Sobic.002G126500, Sobic.003G295800, Sobic.010G094700, Sobic.001G193700, Sobic.001G243666, Sobic.003G065201, Sobic.004G330000, Sobic.005G050032, Sobic.003G156733, Sobic.005G015700, Sobic.007G149500, Sobic.009G116000, Sobic.002G417900, Sobic.002G040500, Sobic.002G052400, Sobic.002G049700,
Sobic.008G155300, Sobic.001G247500, Sobic.002G344301, Sobic.004G166600, Sobic.001G397900, Sobic.003G263400, Sobic.004G108001, Sobic.001G523000, Sobic.006G244600, Sobic.002G136400, Sobic.003G435600, Sobic.002G100600, Sobic.010G070750, Sobic.002G168000, Sobic.002G411200, Sobic.007G096600, Sobic.004G091700, Sobic.005G001300, Sobic.010G192700, Sobic.009G135900, Sobic.002G056800, Sobic.002G186100, Sobic.001G460500, Sobic.001G265400, Sobic.002G416400,
Sobic.004G020401, Sobic.004G289400, Sobic.002G262300, Sobic.008G152000, Sobic.003G182501, Sobic.005G197900, Sobic.006G032200, Sobic.010G062600, Sobic.010G140300, Sobic.003G009900, Sobic.005G054401, Sobic.003G390000, Sobic.001G262200, Sobic.004G066100, Sobic.001G407100, Sobic.003G233600, Sobic.009G003400, Sobic.001G453400, Sobic.002G349900, Sobic.003G018150, Sobic.007G041200, Sobic.004G014200, Sobic.003G093100, Sobic.004G324800, Sobic.004G023600,
Sobic.010G152850, Sobic.010G002700, Sobic.003G370800, Sobic.002G131900, Sobic.005G024200, Sobic.008G046600, Sobic.002G112000, Sobic.002G396000, Sobic.005G196900, Sobic.008G180600, Sobic.009G208300, Sobic.009G025100, Sobic.002G035300, Sobic.009G190400, Sobic.003G428000, Sobic.008G180800, Sobic.009G164000, Sobic.010G044200, Sobic.008G164300, Sobic.003G220000, Sobic.001G419200, Sobic.001G409850, Sobic.004G304550, Sobic.007G048101, Sobic.004G128700,
Sobic.002G387300, Sobic.003G307600, Sobic.005G207200, Sobic.001G053100, Sobic.009G111301, Sobic.002G189900, Sobic.010G157900, Sobic.002G334600, Sobic.003G005400, Sobic.010G091300, Sobic.004G161650, Sobic.006G064200, Sobic.004G329500, Sobic.010G237800, Sobic.004G090200, Sobic.009G240500, Sobic.003G394801, Sobic.005G163100, Sobic.004G041200, Sobic.005G022000, Sobic.001G287101, Sobic.005G038100, Sobic.001G117400, Sobic.008G042100, Sobic.003G438900,
Sobic.001G312400, Sobic.005G213000, Sobic.003G275200, Sobic.005G171200, Sobic.007G088700, Sobic.005G026700, Sobic.010G101350, Sobic.008G159100, Sobic.009G214800, Sobic.001G425750, Sobic.006G029900, Sobic.008G073100, Sobic.003G156200, Sobic.002G185200, Sobic.007G167950, Sobic.005G075500, Sobic.010G217600, Sobic.002G033500, Sobic.006G215000, Sobic.002G302200, Sobic.004G174500, Sobic.004G293800, Sobic.008G065300, Sobic.002G002100, Sobic.008G191500,
Sobic.004G025100, Sobic.009G211700, Sobic.007G196700, Sobic.004G126000, Sobic.001G100501, Sobic.002G418600, Sobic.007G070900, Sobic.001G541100, Sobic.004G223900, Sobic.001G418600, Sobic.009G250400, Sobic.003G261100, Sobic.004G318700, Sobic.003G013800, Sobic.005G122700, Sobic.003G179350, Sobic.003G068150, Sobic.010G051200, Sobic.002G194201, Sobic.001G032300, Sobic.009G072600, Sobic.003G256800, Sobic.007G193700, Sobic.006G138600, Sobic.001G526800,
Sobic.005G005600, Sobic.010G059400, Sobic.008G154500, Sobic.010G032500, Sobic.009G021300, Sobic.001G129650, Sobic.002G222000, Sobic.002G246800, Sobic.005G089700, Sobic.008G179800, Sobic.004G073300, Sobic.002G326200, Sobic.001G394466, Sobic.K040800, Sobic.009G100050, Sobic.001G382200, Sobic.008G192400, Sobic.010G001700, Sobic.009G157700, Sobic.005G089300, Sobic.002G088500, Sobic.006G252100, Sobic.001G509700, Sobic.007G029400, Sobic.009G112400,
Sobic.009G041600, Sobic.008G075100, Sobic.009G225250, Sobic.001G247300, Sobic.007G024200, Sobic.001G178100, Sobic.002G004800, Sobic.006G262700, Sobic.001G515200, Sobic.007G011900, Sobic.005G197300, Sobic.005G079201, Sobic.009G233200, Sobic.002G411500, Sobic.001G152400, Sobic.008G001200, Sobic.008G023100, Sobic.001G126200, Sobic.010G236700, Sobic.005G124500, Sobic.002G105350, Sobic.003G248400, Sobic.002G064700, Sobic.007G162901, Sobic.010G074000,
Sobic.002G059300, Sobic.009G176000, Sobic.001G432000, Sobic.002G285001, Sobic.010G147100, Sobic.004G116900, Sobic.010G224900, Sobic.005G108801, Sobic.001G228900, Sobic.003G024000, Sobic.003G438500, Sobic.002G343600, Sobic.004G072100, Sobic.001G522500, Sobic.003G011800, Sobic.010G204100, Sobic.002G179100, Sobic.007G128100, Sobic.005G077466, Sobic.010G059500, Sobic.002G003900, Sobic.003G252000, Sobic.008G116000, Sobic.010G263001, Sobic.002G072500,
Sobic.005G226500, Sobic.004G002000, Sobic.004G183300, Sobic.004G031300, Sobic.007G043000, Sobic.005G212400, Sobic.010G200400, Sobic.001G237900, Sobic.003G044600, Sobic.002G021700, Sobic.004G254500, Sobic.002G134700, Sobic.001G408900, Sobic.003G235200, Sobic.009G130900, Sobic.008G153900, Sobic.001G494650, Sobic.005G093901, Sobic.003G233100, Sobic.007G048300, Sobic.001G029000, Sobic.005G110535, Sobic.001G290300, Sobic.006G113200, Sobic.002G326000,
Sobic.003G341700, Sobic.004G207700, Sobic.002G139300, Sobic.001G316300, Sobic.003G443100, Sobic.009G033900, Sobic.002G317600, Sobic.001G130700, Sobic.003G152500, Sobic.007G061900, Sobic.005G217700, Sobic.001G380100, Sobic.007G114700, Sobic.004G168300, Sobic.004G318600, Sobic.008G098230, Sobic.002G191800, Sobic.007G163001, Sobic.002G022400, Sobic.007G131900, Sobic.003G313100, Sobic.002G187600, Sobic.002G153050, Sobic.001G081800, Sobic.009G076200,
Sobic.005G125100, Sobic.001G261521, Sobic.006G216600, Sobic.010G189366, Sobic.002G222300, Sobic.002G041666, Sobic.001G279300, Sobic.010G214300, Sobic.007G071300, Sobic.003G297000, Sobic.009G107140, Sobic.003G339600, Sobic.007G185600, Sobic.010G081300, Sobic.006G190100, Sobic.001G020600, Sobic.003G049200, Sobic.001G211400, Sobic.001G515000, Sobic.003G073620, Sobic.002G105700, Sobic.010G066900, Sobic.010G066500, Sobic.003G292932, Sobic.009G119100,
Sobic.004G007100, Sobic.005G149400, Sobic.009G114300, Sobic.008G152700, Sobic.008G101400, Sobic.003G375200, Sobic.005G008700, Sobic.003G134700, Sobic.006G109650, Sobic.001G505300, Sobic.002G249900, Sobic.002G246900, Sobic.009G127201, Sobic.010G188400, Sobic.002G298800, Sobic.008G107800, Sobic.005G036600, Sobic.002G309100, Sobic.004G206500, Sobic.003G321700, Sobic.010G033500, Sobic.009G149100, Sobic.009G080400, Sobic.009G088300, Sobic.007G019200,
Sobic.004G026900, Sobic.004G102900, Sobic.010G108200, Sobic.004G021200, Sobic.010G042400, Sobic.002G006100, Sobic.004G312300, Sobic.006G223700, Sobic.008G169101, Sobic.001G331500, Sobic.001G412700, Sobic.009G155800, Sobic.004G350600, Sobic.006G000700, Sobic.010G037701, Sobic.003G429101, Sobic.003G436200, Sobic.009G041301, Sobic.002G007700, Sobic.006G060700, Sobic.002G187350, Sobic.006G065100, Sobic.004G131800, Sobic.002G213100, Sobic.002G332000,
Sobic.002G304200, Sobic.003G289500, Sobic.004G133900, Sobic.006G010900, Sobic.006G269800, Sobic.007G107950, Sobic.003G068100, Sobic.006G244800, Sobic.002G213900, Sobic.002G115025, Sobic.001G464200, Sobic.003G002300, Sobic.008G111700, Sobic.002G380600, Sobic.009G121000, Sobic.005G009200, Sobic.001G510200, Sobic.001G512666, Sobic.010G227800, Sobic.002G319700, Sobic.004G189600, Sobic.004G208100, Sobic.008G179600, Sobic.002G154501, Sobic.002G208400,
Sobic.003G253400, Sobic.004G079800, Sobic.002G089300, Sobic.009G161600, Sobic.004G025600, Sobic.004G225300, Sobic.007G045900, Sobic.002G413400, Sobic.003G223600, Sobic.009G075800, Sobic.002G232300, Sobic.007G031800, Sobic.001G471400, Sobic.003G421400, Sobic.002G177900, Sobic.002G206400, Sobic.009G109600, Sobic.001G434800, Sobic.006G016500, Sobic.003G052800, Sobic.003G316350, Sobic.003G105101, Sobic.004G004100, Sobic.003G211266, Sobic.003G366600,
Sobic.001G544100, Sobic.002G378800, Sobic.004G102000, Sobic.002G126800, Sobic.001G042301, Sobic.006G102650, Sobic.004G209600, Sobic.007G175701, Sobic.006G075300, Sobic.010G226400, Sobic.001G281100, Sobic.009G220800, Sobic.004G280100, Sobic.001G290200, Sobic.005G155200, Sobic.002G037800, Sobic.007G099100, Sobic.004G338100, Sobic.004G287900, Sobic.010G053200, Sobic.007G057201, Sobic.005G027920, Sobic.001G113200, Sobic.001G423100, Sobic.001G538700,
Sobic.006G215700, Sobic.003G374850, Sobic.005G155100, Sobic.003G342000, Sobic.002G367700, Sobic.008G078100, Sobic.004G057800, Sobic.008G018300, Sobic.003G311100, Sobic.001G422800, Sobic.010G247000, Sobic.006G039300, Sobic.001G310000, Sobic.002G037400, Sobic.005G207550, Sobic.008G055100, Sobic.006G223800, Sobic.002G418300, Sobic.006G016200, Sobic.004G133000, Sobic.004G019200, Sobic.010G100700, Sobic.004G204300, Sobic.004G239200, Sobic.003G066100,
Sobic.010G258700, Sobic.004G187701, Sobic.003G432200, Sobic.004G144800, Sobic.007G059700, Sobic.005G025100, Sobic.004G077600, Sobic.010G023200, Sobic.001G040600, Sobic.001G136000, Sobic.002G096600, Sobic.006G251701, Sobic.001G372100, Sobic.008G168000, Sobic.008G061601, Sobic.002G399800, Sobic.009G134400, Sobic.003G195400, Sobic.009G128000, Sobic.002G139800, Sobic.009G139500, Sobic.009G249100, Sobic.003G179950, Sobic.007G123900, Sobic.002G276700,
Sobic.002G228500, Sobic.010G028700, Sobic.006G020500, Sobic.005G112500, Sobic.003G229200, Sobic.006G045700, Sobic.004G071750, Sobic.002G225200, Sobic.009G125100, Sobic.010G004100, Sobic.003G025300, Sobic.001G154200, Sobic.003G131100, Sobic.002G060200, Sobic.007G042800, Sobic.005G114101, Sobic.001G125500, Sobic.003G382000, Sobic.003G195000, Sobic.002G038300, Sobic.002G385300, Sobic.001G347100, Sobic.002G016400, Sobic.002G417401, Sobic.004G305766
